glucosinolate biosynthesis from pentahomomethionine

Organism: Zea mays CML69
Source: MaizeGDB_E2P2_CML69 E2P2 pathway table (computationally predicted pathway/genome database)

Identifier: PWYQT-4474
Pathway class: Glucosinolate Biosynthesis
Linked pathways: 9-(methylsulfanyl)-2-oxononanoate -> aliphatic glucosinolate biosynthesis, side chain elongation cycle
Evidence in the reference record: experimental
References: PMID 19483696, 20303821, 18799661

Summary (from the reference record of this pathway):
Glucosinolates are nitrogen and sulfur containing secondary metabolites found mainly in the order Capparales, which includes crop plants such as oilseed rape, and the model plant Arabidopsis of the Brassicaceae family. Glucosinolates play an important role in plant defense. They also give the typical sharp taste and odor to many members of the Brassicaceae family such as mustard. Glucosinolates are derived from amino acids including methionine, phenylalanine and tyrosine, or tryptophan and are grouped into aliphatic, aromatic, and indolic glucosinolates, respectively. Most of our knowledge on glucosinolate metabolism came from studies in Arabidopsis. Arabidopsis accumulates over 30 different glucosinolates, of which the majority are aliphatic glucosinolates derived from chain elongated methionine (range from homomethionine to hexahomomethionine) (compare aliphatic glucosinolate biosynthesis, side chain elongation cycle). The profile of these glucosinolates varies a lot among Arabidopsis ecotypes, a result of allelic variation of the genes involved in glucosinolate biosynthesis. The conversion of aldoxime to thiohydroximate in glucosinolate biosynthesis involves the incorporation of reduced sulfur. Cysteine was previously suggested to be the sulfur-donor. Recent evidence indicates, however, glutathione is more likely to be the sulfur-donating molecule [PMID 19483696].

Steps:
1. L-pentahomomethionine + 2 dioxygen + 2 reduced [NADPH-hemoprotein reductase] => (E)-8-(methylthio)octanaldoxime + CO2 + 3 H2O + 2 oxidized [NADPH-hemoprotein reductase] (EC 1.14.14; RXNQT-4312)
   no enzyme is linked to this step in the database
2. (E)-8-(methylthio)octanaldoxime + dioxygen + a reduced [NADPH-hemoprotein reductase] => 1-aci-nitro-8-(methylsulfanyl)octane + H2O + an oxidized [NADPH-hemoprotein reductase] (RXN-11418)
   no enzyme is linked to this step in the database
3. 1-aci-nitro-8-(methylsulfanyl)octane + glutathione => (E)-1-(glutathion-S-yl)-N-hydroxy-ω-(methylsulfanyl)octan-1-imine + H2O (RXN-11426; spontaneous)
4. (E)-1-(glutathion-S-yl)-N-hydroxy-ω-(methylsulfanyl)octan-1-imine + H2O => (E)-1-(L-cysteinylglycin-S-yl)-N-hydroxy-ω-(methylsulfanyl)octan-1-imine + L-glutamate (EC 3.4.19.16; RXN-11434)
   enzyme: glucosinolate gamma-glutamyl hydrolase, encoded by Zm00020ab053910, Zm00020ab100480, Zm00020ab209650, Zm00020ab220220
5. (E)-1-(L-cysteinylglycin-S-yl)-N-hydroxy-ω-(methylsulfanyl)octan-1-imine + H2O => 8-(methylthio)octyl-thiohydroximate + L-seryl-glycine (EC 4.4.1; RXN-11442)
   no enzyme is linked to this step in the database
6. UDP-α-D-glucose + 8-(methylthio)octyl-thiohydroximate => H+ + 7-(methylthio)heptyldesulfoglucosinolate + UDP (EC 2.4.1.195; RXNQT-4327)
   no enzyme is linked to this step in the database
7. 7-(methylthio)heptyldesulfoglucosinolate + 3'-phosphoadenylyl-sulfate => adenosine 3',5'-bisphosphate + H+ + 7-(methylthio)heptyl-glucosinolate (EC 2.8.2; RXNQT-4332)
   enzyme: enzyme, encoded by Zm00020ab053710
8. 7-(methylthio)heptyl-glucosinolate + dioxygen + NADPH + H+ => 7-(methylsulfinyl)heptyl-glucosinolate + H2O + NADP+ (EC 1.14.13.237; RXNQT-4337)
   enzyme: aliphatic glucosinolate S-oxygenase, encoded by Zm00020ab000360, Zm00020ab023260, Zm00020ab023590, Zm00020ab302720

Genes (9): Zm00020ab053910, Zm00020ab100480, Zm00020ab209650, Zm00020ab220220, Zm00020ab053710, Zm00020ab000360, Zm00020ab023260, Zm00020ab023590, Zm00020ab302720
